Galactose metabolism in Anditalea andensis

Class: Carbohydrate metabolism. Proteins placed by automatic annotation (unreviewed entries).

Member: UDP-glucose 4-epimerase (EC 5.1.3.2). Genes: EL17_15535 (A0A074LGW2)
  UDP-alpha-D-glucose = UDP-alpha-D-galactose [RHEA:22168]
